Glycolysis in Bifidobacterium vansinderenii

Class: Carbohydrate degradation. Proteins placed by automatic annotation (unreviewed entries).

Sub-pathway: D-glyceraldehyde 3-phosphate and glycerone phosphate from D-glucose
Step 2 of 4: glucose-6-phosphate isomerase (EC 5.3.1.9). Genes: pgi (Tam10B_1035, A0A229VYK0)
  alpha-D-glucose 6-phosphate = beta-D-fructose 6-phosphate [RHEA:11816]
Step 4 of 4: fructose-bisphosphate aldolase (EC 4.1.2.13). Genes: Tam10B_0178 (A0A229W0Z2)
  beta-D-fructose 1,6-bisphosphate = D-glyceraldehyde 3-phosphate + dihydroxyacetone phosphate [RHEA:14729]

Sub-pathway: D-glyceraldehyde 3-phosphate from glycerone phosphate
Step 1 of 1: triose-phosphate isomerase (EC 5.3.1.1). Genes: tpiA (Tam10B_0293, A0A229W0C4), tpiA (Tam10B_0176, A0A229W122)
  D-glyceraldehyde 3-phosphate = dihydroxyacetone phosphate [RHEA:18585]

Sub-pathway: pyruvate from D-glyceraldehyde 3-phosphate
Step 2 of 5: phosphoglycerate kinase (EC 2.7.2.3). Genes: pgk (Tam10B_0292, A0A229W0B7)
  (2R)-3-phosphoglycerate + ATP = (2R)-3-phospho-glyceroyl phosphate + ADP [RHEA:14801]
Step 3 of 5: phosphoglycerate mutase (2,3-diphosphoglycerate-dependent) (EC 5.4.2.11); phosphoglycerate mutase (2,3-diphosphoglycerate-independent) (EC 5.4.2.12). Genes: gpmA (Tam10B_1020, A0A229VYR0)
  (2R)-2-phosphoglycerate = (2R)-3-phosphoglycerate [RHEA:15901]
Step 4 of 5: phosphopyruvate hydratase (EC 4.2.1.11). Genes: eno (Tam10B_2363, A0A229VUS2)
  (2R)-2-phosphoglycerate = phosphoenolpyruvate + H2O [RHEA:10164]
Step 5 of 5: pyruvate kinase (EC 2.7.1.40). Genes: Tam10B_2395 (A0A229VUS6)
  pyruvate + ATP = phosphoenolpyruvate + ADP + H(+) [RHEA:18157]
